PTCD3: predicted functional interactions
Reactome functional interaction network. Organism: Homo sapiens.

- PTCD3 has a predicted functional interaction (classifier score) with AGO2 (0.88), MTG1 (0.90).